A KEGG organism pathway
Organism: Solicola gregarius (Prokaryotes > Bacteria > Actinomycetota > Solicola)
Genes are placed on KEGG's reference pathway by orthology. The organism may not use every step.

Reaction sequence 1
1) L-Methionine => S-Adenosyl-L-methionine. Orthophosphate + Diphosphate + S-Adenosyl-L-methionine <=> ATP + L-Methionine + H2O (R00177, EC 2.5.1.6). Catalysed by S-adenosylmethionine synthetase: metK (L0C25_22445).
2) S-Adenosyl-L-methionine => S-Adenosyl-L-homocysteine. S-Adenosyl-L-methionine + DNA cytosine <=> S-Adenosyl-L-homocysteine + 5-Methylcytosine in DNA (R04858, EC 2.1.1.37). Catalysed by DNA (cytosine-5)-methyltransferase 1: L0C25_00005, dcm (L0C25_23725).
3) S-Adenosyl-L-homocysteine => L-Homocysteine. S-Adenosyl-L-homocysteine + H2O <=> Adenosine + L-Homocysteine (R00192, EC 3.13.2.1). Catalysed by adenosylhomocysteinase: ahcY (L0C25_16020).
4) L-Serine + L-Homocysteine => L-Cystathionine. L-Serine + L-Homocysteine <=> L-Cystathionine + H2O (R01290, EC 4.2.1.22). Catalysed by cystathionine beta-synthase: L0C25_05160.

Reaction sequence 2 (genes listed for only part of it)
1) L-Aspartate => 4-Phospho-L-aspartate. ATP + L-Aspartate <=> ADP + 4-Phospho-L-aspartate (R00480, EC 2.7.2.4). Catalysed by aspartate kinase: L0C25_11840.
2) 4-Phospho-L-aspartate => L-Aspartate 4-semialdehyde. L-Aspartate 4-semialdehyde + Orthophosphate + NADP+ <=> 4-Phospho-L-aspartate + NADPH + H+ (R02291, EC 1.2.1.11). Catalysed by aspartate-semialdehyde dehydrogenase: L0C25_11845.
3) L-Aspartate 4-semialdehyde <=> L-Homoserine. L-Homoserine + NAD+ <=> L-Aspartate 4-semialdehyde + NADH + H+ (R01773, EC 1.1.1.3). Catalysed by homoserine dehydrogenase: L0C25_02670. Alternatively: L-Homoserine + NADP+ <=> L-Aspartate 4-semialdehyde + NADPH + H+ (R01775, EC 1.1.1.3). Catalysed by homoserine dehydrogenase: L0C25_02670.
4) L-Homoserine <=> O-Succinyl-L-homoserine. Reaction R01777. No gene is listed for this step.
5) O-Succinyl-L-homoserine => L-Cystathionine. O-Succinyl-L-homoserine + L-Cysteine <=> L-Cystathionine + Succinate (R03260, EC 2.5.1.48). Catalysed by cystathionine gamma-synthase: L0C25_01070, L0C25_04810.
6) From the product of step 3: L-Homoserine => O-Phospho-L-homoserine. ATP + L-Homoserine <=> ADP + O-Phospho-L-homoserine (R01771, EC 2.7.1.39). Catalysed by homoserine kinase: thrB (L0C25_02660).
7) O-Phospho-L-homoserine => L-Cystathionine. Reaction R13363. No gene is listed for this step.
8) L-Cystathionine => L-Homocysteine. L-Cystathionine + H2O <=> L-Homocysteine + Ammonia + Pyruvate (R01286, EC 4.4.1.13). Catalysed by cysteine-S-conjugate beta-lyase: L0C25_06515.
9) L-Homocysteine => L-Methionine. 5-Methyltetrahydrofolate + L-Homocysteine <=> Tetrahydrofolate + L-Methionine (R00946, EC 2.1.1.13). Catalysed by 5-methyltetrahydrofolate--homocysteine methyltransferase: metH (L0C25_21300). Alternatively: 5-Methyltetrahydropteroyltri-L-glutamate + L-Homocysteine <=> Tetrahydropteroyltri-L-glutamate + L-Methionine (R04405, EC 2.1.1.14). Catalysed by 5-methyltetrahydropteroyltriglutamate--homocysteine methyltransferase: metE (L0C25_06360).

Further reactions
* 5'-Methylthioadenosine => S-Methyl-5-thio-D-ribose 1-phosphate. 5'-Methylthioadenosine + Orthophosphate <=> Adenine + S-Methyl-5-thio-D-ribose 1-phosphate (R01402, EC 2.4.2.28). Catalysed by 5'-methylthioadenosine phosphorylase: L0C25_18725; purine-nucleoside/S-methyl-5'-thioadenosine phosphorylase / adenosine deaminase: pgeF (L0C25_23040).
* 2,3-Diketo-5-methylthiopentyl-1-phosphate => 1,2-Dihydroxy-5-(methylthio)pent-1-en-3-one. 2,3-Diketo-5-methylthiopentyl-1-phosphate + H2O <=> 1,2-Dihydroxy-5-(methylthio)pent-1-en-3-one + Orthophosphate (R07395, EC 3.1.3.77). Catalysed by enolase-phosphatase E1: mtnC (L0C25_13985).
* L-Homocysteine => L-Methionine. S-Methyl-L-methionine + L-Homocysteine <=> 2 L-Methionine (R11063, EC 2.1.1.10). Catalysed by homocysteine S-methyltransferase: mmuM (L0C25_20590).
* O-Acetyl-L-homoserine => L-Homocysteine. O-Acetyl-L-homoserine + Thiosulfate + Thioredoxin + H+ <=> L-Homocysteine + Sulfite + Thioredoxin disulfide + Acetate (R02026). Catalysed by cystathionine gamma-synthase: L0C25_01070, L0C25_04810.
* O-Acetyl-L-homoserine => L-Cystathionine. O-Acetyl-L-homoserine + L-Cysteine <=> L-Cystathionine + Acetate (R03217, EC 2.5.1.48). Catalysed by cystathionine gamma-synthase: L0C25_01070, L0C25_04810.
* O-Succinyl-L-homoserine => 2-Oxobutanoate. O-Succinyl-L-homoserine + H2O <=> 2-Oxobutanoate + Succinate + Ammonia (R00999, EC 2.5.1.48). Catalysed by cystathionine gamma-synthase: L0C25_01070, L0C25_04810.
* 2-Oxobutanoate <=> (S)-2-Aminobutanoate. (S)-2-Aminobutanoate + 2-Oxoglutarate <=> 2-Oxobutanoate + L-Glutamate (R10991, EC 2.6.1.42). Catalysed by branched-chain amino acid aminotransferase: L0C25_01535, L0C25_01540, L0C25_06130, L0C25_19960.
* O-Succinyl-L-homoserine => L-Homocysteine. O-Succinyl-L-homoserine + Hydrogen sulfide <=> L-Homocysteine + Succinate (R01288, EC 2.5.1.48). Catalysed by cystathionine gamma-synthase: L0C25_01070, L0C25_04810.
* L-Cysteine <=> Pyruvate. L-Cysteine + H2O <=> Hydrogen sulfide + Pyruvate + Ammonia (R00782, EC 4.4.1.13, 4.4.1.28). Catalysed by cysteine-S-conjugate beta-lyase: L0C25_06515; L-cysteine desulfidase: L0C25_07545.
* 3-Sulfino-L-alanine => 3-Sulfinylpyruvate. 3-Sulfino-L-alanine + 2-Oxoglutarate <=> 3-Sulfinylpyruvate + L-Glutamate (R02619, EC 2.6.1.1). Catalysed by aspartate aminotransferase: L0C25_02480, L0C25_13915, L0C25_14300.
* Mercaptopyruvate => Pyruvate. Mercaptopyruvate + Thioredoxin <=> Hydrogen sulfide + Pyruvate + Thioredoxin disulfide (R03105, EC 2.8.1.2). Catalysed by thiosulfate/3-mercaptopyruvate sulfurtransferase: L0C25_07500, L0C25_22600.
* L-Cysteine <=> Mercaptopyruvate. L-Cysteine + 2-Oxoglutarate <=> Mercaptopyruvate + Glutamate (R00896, EC 2.6.1.1). Catalysed by aspartate aminotransferase: L0C25_02480, L0C25_13915, L0C25_14300.
* L-Cysteate <=> 3-Sulfopyruvate. L-Cysteate + 2-Oxoglutarate <=> 3-Sulfopyruvate + L-Glutamate (R02433, EC 2.6.1.1). Catalysed by aspartate aminotransferase: L0C25_02480, L0C25_13915, L0C25_14300.
* L-Cysteine <=> D-Cysteine (R00903, EC 5.1.1.10). Catalysed by amino-acid racemase: L0C25_08805.
* D-Cysteine => Pyruvate. D-Cysteine + H2O <=> Hydrogen sulfide + Ammonia + Pyruvate (R01874, EC 4.4.1.15). Catalysed by D-cysteine desulfhydrase: L0C25_00790.
* L-Cystine => Thiocysteine. L-Cystine + H2O <=> Pyruvate + Ammonia + Thiocysteine (R02408, EC 4.4.1.13). Catalysed by cysteine-S-conjugate beta-lyase: L0C25_06515.
* O-Phospho-L-serine <=> 3-Phosphonooxypyruvate. O-Phospho-L-serine + 2-Oxoglutarate <=> 3-Phosphonooxypyruvate + L-Glutamate (R04173, EC 2.6.1.52). Catalysed by phosphoserine aminotransferase: serC (L0C25_06405).
* 3-Phosphonooxypyruvate <=> 3-Phospho-D-glycerate. 3-Phospho-D-glycerate + NAD+ <=> 3-Phosphonooxypyruvate + NADH + H+ (R01513, EC 1.1.1.95). Catalysed by D-3-phosphoglycerate dehydrogenase / 2-oxoglutarate reductase: serA (L0C25_09140).
* 1-Aminocyclopropane-1-carboxylate => 2-Oxobutanoate. 1-Aminocyclopropane-1-carboxylate + H2O <=> 2-Oxobutanoate + Ammonia (R00997, EC 3.5.99.7). Catalysed by 1-aminocyclopropane-1-carboxylate deaminase: L0C25_05365.
* (2R)-3-Sulfolactate <=> 3-Sulfopyruvate. (2R)-3-Sulfolactate + NAD+ <=> 3-Sulfopyruvate + NADH + H+ (R07136, EC 1.1.1.37). Catalysed by malate dehydrogenase: L0C25_15315.

Name of this pathway: Cysteine and methionine metabolism - Solicola gregarius
KEGG pathway sgrg00270
Class: Metabolism > Amino acid metabolism

Cysteine and methionine are sulfur-containing amino acids. Cysteine is synthesized from serine through different pathways in different organism groups. In bacteria and plants, cysteine is converted from serine (via acetylserine) by transfer of hydrogen sulfide. In animals, methionine-derived homocysteine is used as sulfur source and its condensation product with serine (cystathionine) is converted to cysteine. Cysteine is metabolized to pyruvate in multiple routes. Methionine is an essential amino acid, which animals cannot synthesize. In bacteria and plants, methionine is synthesized from aspartate. S-Adenosylmethionine (SAM), synthesized from methionine and ATP, is a methyl group donor in many important transfer reactions including DNA methylation for regulation of gene expression. SAM may also be used to regenerate methionine in the methionine salvage pathway.

Modules complete in this genome
* Methionine degradation (M00035)
